Pathway: Galactose metabolism - Streptomyces phaeoluteigriseus
KEGG pathway sphw00052
Organism: Streptomyces phaeoluteigriseus (Prokaryotes > Bacteria > Actinomycetota > Streptomyces)
Projected from a reference pathway through KEGG orthologs, so not all of it need apply to this organism.
Class: Metabolism > Carbohydrate metabolism

## Galactose degradation, Leloir pathway, galactose => alpha-D-glucose-1P (module M00632, complete in this genome)
(1) D-Galactose <=> alpha-D-Galactose (R10619, EC 5.1.3.3). Catalysed by aldose 1-epimerase: NFX46_32755, NFX46_01235.
(2) alpha-D-Galactose => alpha-D-Galactose 1-phosphate. ATP + alpha-D-Galactose <=> ADP + alpha-D-Galactose 1-phosphate (R01092, EC 2.7.1.6). Catalysed by galactokinase: galK (NFX46_36525).
(3) alpha-D-Galactose 1-phosphate + UDP-glucose <=> UDP-alpha-D-galactose + D-Glucose 1-phosphate. UDP-glucose + alpha-D-Galactose 1-phosphate <=> D-Glucose 1-phosphate + UDP-alpha-D-galactose (R00955, EC 2.7.7.12). Catalysed by UDPglucose--hexose-1-phosphate uridylyltransferase: galT (NFX46_36535).
(4) UDP-alpha-D-galactose <=> UDP-glucose. UDP-glucose <=> UDP-alpha-D-galactose (R00291, EC 5.1.3.2). Catalysed by UDP-glucose 4-epimerase: galE (NFX46_12620), galE (NFX46_35795), galE (NFX46_36530), NFX46_02740.

## Further reactions
- D-Galactonate => 2-Dehydro-3-deoxy-D-galactonate. D-Galactonate <=> 2-Dehydro-3-deoxy-D-galactonate + H2O (R03033, EC 4.2.1.6). Catalysed by galactonate dehydratase: NFX46_32835.
- D-Tagatose 6-phosphate <=> D-Tagatose 1,6-bisphosphate. D-Tagatose 6-phosphate + ATP <=> D-Tagatose 1,6-bisphosphate + ADP (R03236, EC 2.7.1.11). Catalysed by ATP-dependent phosphofructokinase / diphosphate-dependent phosphofructokinase: NFX46_26365, NFX46_31390, NFX46_06970.
- Lactose => alpha-D-Glucose + D-Galactose. Lactose + H2O <=> alpha-D-Glucose + D-Galactose (R01678, EC 3.2.1.23). Catalysed by beta-galactosidase: NFX46_11960, NFX46_22270, NFX46_10270, NFX46_10985.
- alpha-D-Glucose <=> alpha-D-Glucose 6-phosphate. ATP + alpha-D-Glucose <=> ADP + alpha-D-Glucose 6-phosphate (R01786, EC 2.7.1.2). Catalysed by glucokinase: NFX46_25295, NFX46_31425, NFX46_37900, NFX46_10735.
- Galactan => D-Galactose. Galactan + H2O <=> D-Galactose + Galactan (R01105, EC 3.2.1.23). Catalysed by beta-galactosidase: NFX46_11960, NFX46_22270, NFX46_10270, NFX46_10985; beta-galactosidase: NFX46_15015, NFX46_24505, NFX46_06500, NFX46_08300.
- alpha-D-Galactosyl-(1->3)-1D-myo-inositol <=> D-Galactose + myo-Inositol. alpha-D-Galactosyl-(1->3)-1D-myo-inositol + H2O <=> myo-Inositol + D-Galactose (R01194, EC 3.2.1.22). Catalysed by alpha-galactosidase: NFX46_15875.
- Raffinose => Sucrose. Raffinose + H2O <=> D-Galactose + Sucrose (R01103, EC 3.2.1.22). Catalysed by alpha-galactosidase: NFX46_15875.
- Sucrose => D-Glucose + D-Fructose. Sucrose + H2O <=> D-Fructose + D-Glucose (R00801, EC 3.2.1.20). Catalysed by alpha-glucosidase: NFX46_16170, NFX46_27405, NFX46_30355, NFX46_31905, NFX46_00620.
- Melibiose => D-Galactose + D-Glucose. Melibiose + H2O <=> D-Galactose + D-Glucose (R01101, EC 3.2.1.22). Catalysed by alpha-galactosidase: NFX46_15875.
- Stachyose => D-Galactose + Raffinose. Stachyose + H2O <=> Raffinose + D-Galactose (R03634, EC 3.2.1.22). Catalysed by alpha-galactosidase: NFX46_15875.
- D-Gal alpha 1->6D-Gal alpha 1->6D-Glucose => Melibiose + D-Galactose. D-Gal alpha 1->6D-Gal alpha 1->6D-Glucose + H2O <=> D-Galactose + Melibiose (R05549, EC 3.2.1.22). Catalysed by alpha-galactosidase: NFX46_15875.
- D-Glucose 1-phosphate <=> UDP-glucose. UTP + D-Glucose 1-phosphate <=> Diphosphate + UDP-glucose (R00289, EC 2.7.7.9). Catalysed by UTP--glucose-1-phosphate uridylyltransferase: galU (NFX46_26980), galU (NFX46_36900).
- D-Glucose 1-phosphate <=> alpha-D-Glucose 6-phosphate (R00959, EC 5.4.2.2). Catalysed by phosphoglucomutase: pgm (NFX46_15060).
- 3-beta-D-Galactosyl-sn-glycerol <=> Glycerol + D-Galactose. 3-beta-D-Galactosyl-sn-glycerol + H2O <=> D-Galactose + Glycerol (R01104, EC 3.2.1.22). Catalysed by alpha-galactosidase: NFX46_15875.
- Epimelibiose <=> D-Mannose + D-Galactose. Epimelibiose + H2O <=> D-Mannose + D-Galactose (R01329, EC 3.2.1.22). Catalysed by alpha-galactosidase: NFX46_15875.
- Melibiitol <=> D-Sorbitol + D-Galactose. Melibiitol + H2O <=> D-Sorbitol + D-Galactose (R02926, EC 3.2.1.22). Catalysed by alpha-galactosidase: NFX46_15875.

## Modules complete in this genome
- Galactose degradation, Leloir pathway, galactose => alpha-D-glucose-1P (M00632)
- UDP-Gal biosynthesis, Gal => UDP-Gal (M00554)
